Clusters of the STRING functional association network
Organism: Capsicum annuum
Each line gives the genes, then the name.

T459_33413, T459_08854, T459_16670, T459_12246, T459_04393 -> Mixed, incl. VHS domain, and Regulation of gene expression, epigenetic
T459_05834, T459_32256, T459_18518, T459_11398, T459_11998 -> Heat shock protein 70kD, peptide-binding domain superfamily, and DnaJ central domain
T459_24553, T459_23304, T459_25012, T459_33425, T459_01806, T459_06801, T459_00168, T459_32271, T459_06138, T459_06623, T459_06924, T459_06586, T459_00081, T459_12803, T459_13432, T459_11556, T459_21051, T459_33783, T459_33443, T459_33385, T459_32102, T459_29010, T459_29082, T459_29546, T459_30024, T459_30472, T459_31063, T459_31067, T459_27242, T459_24623, T459_26540, T459_26575, T459_23908, T459_24493, T459_19419, T459_17021, T459_17781, T459_11842, T459_11970, T459_11971, T459_12428, T459_09371, T459_10407, T459_04798, T459_04797, PROX1, T459_07130, OSM1, T459_00330, T459_01220, T459_02467, T459_03945 -> Mixed, incl. Prolyl 4-hydroxylase, and AdipoR/Haemolysin-III-related
T459_23304, T459_33425, T459_01806, T459_06801, T459_00168, T459_32271, T459_06138, T459_06924, T459_06586, T459_12803, T459_13432, T459_11556, T459_21051, T459_33783, T459_33385, T459_32102, T459_29546, T459_30024, T459_30472, T459_31063, T459_31067, T459_24623, T459_26540, T459_19419, T459_12428, T459_09371, T459_04798, T459_04797, PROX1, T459_07130 -> Mixed, incl. Prolyl 4-hydroxylase, and TRAM, LAG1 and CLN8 homology domains.
T459_33425, T459_06801, T459_00168, T459_32271, T459_06138, T459_06924, T459_06586, T459_12803, T459_13432, T459_11556, T459_21051, T459_33783, T459_33385, T459_32102, T459_29546, T459_30472, T459_24623, T459_19419, T459_09371, T459_04798, T459_04797, PROX1 -> Mixed, incl. Prolyl 4-hydroxylase, and TRAM, LAG1 and CLN8 homology domains.
T459_06801, T459_06138, T459_06924, T459_06586, T459_12803, T459_13432, T459_11556, T459_21051, T459_33783, T459_33385, T459_29546, T459_30472, T459_24623, T459_19419, T459_09371, T459_04797, PROX1 -> Prolyl 4-hydroxylase, and Proline metabolism
T459_06801, T459_06138, T459_06924, T459_06586, T459_12803, T459_13432, T459_33783, T459_33385, T459_04797, PROX1 -> Prolyl 4-hydroxylase alpha subunit, Fe(2+) 2OG dioxygenase domain, and Proline metabolism
T459_06801, T459_12803, T459_33783, T459_33385, PROX1 -> Proline metabolism, and ShKT domain
T459_24553, T459_25012, T459_06623, T459_00081, T459_33443, T459_29010, T459_29082, T459_27242, T459_26575, T459_23908, T459_24493, T459_17021, T459_17781, T459_11842, T459_10407, OSM1, T459_00330, T459_01220, T459_02467, T459_03945 -> Mixed, incl. Pyruvate transport, and Mitochondrial L-ornithine transmembrane transport
T459_24553, T459_00081, T459_29082, T459_23908, T459_17781, T459_01220, T459_03945 -> Pyruvate transport, and AdipoR/Haemolysin-III-related
T459_06623, T459_27242, T459_26575, T459_17021, T459_10407, T459_02467 -> Mitochondrial L-ornithine transmembrane transport, and Glycosyltransferase 34
T459_22117, T459_32176, T459_32705, T459_30485, T459_13423, T459_13442, T459_11449, T459_16436, T459_35180, T459_34860, T459_29535, T459_30583, T459_30940, T459_30948, T459_31007, T459_31583, T459_27450, T459_25268, T459_26382, T459_26380, T459_26384, T459_22922, T459_23134, T459_21131, T459_22119, T459_22121, T459_22118, T459_16464, T459_16599, T459_17425, T459_17424, T459_17423, T459_17686, T459_18043, T459_13737, T459_12534, T459_13326, T459_13392, T459_13457, T459_09277, T459_09493, T459_10313, T459_10943, T459_04098, T459_05835, T459_00693, T459_01053, T459_01054, T459_01998, T459_03255 -> Mixed, incl. Major facilitator superfamily, and Nicotinate transport
T459_22117, T459_32176, T459_32705, T459_30485, T459_13423, T459_13442, T459_11449, T459_16436, T459_35180, T459_34860, T459_29535, T459_30583, T459_30940, T459_30948, T459_31007, T459_31583, T459_27450, T459_25268, T459_26382, T459_26380, T459_26384, T459_22922, T459_23134, T459_22119, T459_22121, T459_22118, T459_16599, T459_17425, T459_17424, T459_17423, T459_18043, T459_12534, T459_13326, T459_13392, T459_13457, T459_09277, T459_09493, T459_10313, T459_10943, T459_04098, T459_05835, T459_00693, T459_01054, T459_01998, T459_03255 -> Mixed, incl. Major facilitator superfamily, and Nicotinate transport
T459_22117, T459_32176, T459_32705, T459_30485, T459_13423, T459_13442, T459_11449, T459_16436, T459_35180, T459_34860, T459_29535, T459_30583, T459_30948, T459_31007, T459_31583, T459_27450, T459_25268, T459_26382, T459_26380, T459_26384, T459_22922, T459_23134, T459_22119, T459_22121, T459_22118, T459_16599, T459_17424, T459_17423, T459_18043, T459_13326, T459_13392, T459_13457, T459_09277, T459_09493, T459_10313, T459_10943, T459_00693, T459_01054, T459_01998, T459_03255 -> Mixed, incl. Major facilitator superfamily, and Nicotinate transport
T459_22117, T459_32176, T459_32705, T459_30485, T459_13423, T459_13442, T459_11449, T459_16436, T459_29535, T459_30583, T459_30948, T459_31007, T459_27450, T459_25268, T459_26382, T459_26380, T459_26384, T459_22922, T459_23134, T459_22119, T459_22121, T459_22118, T459_17424, T459_17423, T459_18043, T459_13326, T459_13392, T459_13457, T459_09277, T459_09493, T459_10313, T459_10943, T459_00693, T459_01998, T459_03255 -> Mixed, incl. Major facilitator superfamily, and Nicotinate transport
T459_22117, T459_32176, T459_32705, T459_30485, T459_13423, T459_13442, T459_11449, T459_16436, T459_29535, T459_30583, T459_31007, T459_25268, T459_26382, T459_26380, T459_26384, T459_22922, T459_22119, T459_22121, T459_22118, T459_17424, T459_17423, T459_18043, T459_13326, T459_13392, T459_13457, T459_09277, T459_09493, T459_10313, T459_10943, T459_03255 -> Mixed, incl. Major facilitator superfamily, and Nicotinate transport
T459_22117, T459_32705, T459_30485, T459_13423, T459_11449, T459_16436, T459_26382, T459_26380, T459_26384, T459_22922, T459_22119, T459_22118, T459_17424, T459_17423, T459_18043, T459_13457, T459_09277, T459_10313, T459_10943, T459_03255 -> Mixed, incl. Nicotinate transport, and Major facilitator superfamily
T459_32705, T459_30485, T459_13423, T459_11449, T459_26382, T459_26384, T459_22119, T459_22118, T459_13457, T459_09277, T459_10313, T459_03255 -> Mostly uncharacterized, incl. Per1-like family, and Glycine cleavage H-protein
T459_30485, T459_26384, T459_22118, T459_10313, T459_03255 -> Mixed, incl. Major facilitator superfamily, and MFS transporter superfamily
T459_22117, T459_16436, T459_26380, T459_22922, T459_17424, T459_17423, T459_18043, T459_10943 -> Mixed, incl. Nicotinate transport, and Ion channel regulatory protein UNC-93
T459_13442, T459_29535, T459_31007, T459_25268, T459_13392 -> Tetracycline resistance protein TetA/multidrug resistance protein MdtG, and Sugar transporter, conserved site
T459_21458, T459_32049, T459_21205, T459_22192, T459_22987, T459_25050, T459_25031, T459_29708, T459_04665, T459_06416, T459_34574, MBD1, T459_06016, T459_09545, T459_08633, T459_32331, T459_08061, T459_07246, T459_00962, T459_16431, T459_29762, Sex, T459_24908, T459_25330, T459_25843, T459_23856, T459_24307, T459_21784, T459_21766, T459_21783, T459_21952, T459_18849, T459_20108, T459_20076, T459_16158, T459_15548, T459_11590, T459_10685, T459_04869, T459_00674, T459_02648, T459_02649 -> Mixed, incl. Recycling endosome membrane, and Phosphatidylglycerol metabolic process
T459_32049, T459_22192, T459_22987, T459_25050, T459_29708, T459_06416, MBD1, T459_06016, T459_09545, T459_08633, T459_32331, T459_16431, Sex, T459_25330, T459_24307, T459_21784, T459_21783, T459_21952, T459_18849, T459_20076, T459_16158, T459_11590, T459_10685, T459_04869, T459_00674, T459_02648, T459_02649 -> Mixed, incl. Phosphatidylglycerol metabolic process, and Acyl-CoA thioesterase
T459_22192, T459_06016, T459_09545, T459_25330, T459_24307, T459_21952, T459_20076, T459_16158, T459_10685, T459_04869, T459_00674, T459_02648, T459_02649 -> Phosphatidylglycerol metabolic process, and Mitochondrial carrier protein Mtm1-like
T459_22192, T459_09545, T459_24307, T459_21952, T459_16158, T459_10685, T459_02648, T459_02649 -> Mixed, incl. Mitochondrial carrier protein Mtm1-like, and PITH domain
T459_06016, T459_25330, T459_20076, T459_04869, T459_00674 -> Cardiolipin metabolic process, and Synthesis of PG
T459_32049, T459_25050, T459_29708, T459_08633, T459_32331, T459_16431, Sex -> Mixed, incl. Pyruvate phosphate dikinase, AMP/ATP-binding, and Laforin-like, dual specificity phosphatase domain
T459_21458, T459_21205, T459_25031, T459_04665, T459_34574, T459_08061, T459_07246, T459_00962, T459_29762, T459_24908, T459_25843, T459_23856, T459_21766, T459_20108, T459_15548 -> Recycling endosome membrane, and Cytochrome b561/Cytochrome b reductase 1-like
T459_21458, T459_21205, T459_04665, T459_08061, T459_07246, T459_00962, T459_29762, T459_24908, T459_25843, T459_20108 -> Cytochrome b561/Cytochrome b reductase 1-like, and Recycling endosome membrane
T459_21458, T459_04665, T459_00962, T459_24908, T459_20108 -> Recycling endosome membrane, and Regulation of myeloid cell differentiation
T459_09810, T459_31630, T459_31631, T459_27981, T459_08157 -> Heat shock protein 70, conserved site, and DnaJ homolog subfamily A member 1/2-like
T459_21205, T459_08061, T459_07246, T459_29762, T459_25843 -> Cytochrome b561/Cytochrome b reductase 1-like, and DCD is a plant specific domain in proteins involved in development and programmed cell death. The domain is shared by several proteins in the Arabidopsis and the rice genomes, which otherwise show a different protein architecture. Biological studies ...
T459_25031, T459_34574, T459_23856, T459_21766, T459_15548 -> Recycling endosome membrane, and W2 domain
T459_15022, T459_15019, T459_18990, T459_12650, T459_11693, T459_19128, T459_27761, T459_28024, T459_28045, T459_23329, T459_21164, T459_21367, T459_16648, T459_16971, T459_17233, T459_14984, T459_15008, T459_15010, T459_15154, T459_12634, T459_08105, T459_08107, T459_09140, T459_09673, T459_10577, T459_04241, T459_04760, T459_06290, T459_07118, T459_01298, T459_02774 -> Mixed, incl. Protein spinster-like, and Sugar phosphate transporter
T459_18990, T459_27761, T459_28024, T459_28045, T459_23329, T459_21367, T459_16648, T459_16971, T459_17233, T459_14984, T459_15154, T459_12634, T459_08107, T459_09140, T459_09673, T459_10577, T459_04241, T459_04760, T459_06290, T459_01298, T459_02774 -> Mixed, incl. Sugar phosphate transporter, and Xenobiotic export from cell
T459_18990, T459_27761, T459_28024, T459_23329, T459_16648, T459_16971, T459_15154, T459_12634, T459_09140, T459_09673, T459_10577, T459_04760, T459_01298 -> Mixed, incl. Sugar phosphate transporter, and Xenobiotic export from cell
T459_18990, T459_16648, T459_15154, T459_09673, T459_10577, T459_01298 -> Domain in Tre-2, BUB2p, and Cdc16p. Probable Rab-GAPs., and Nodulin-like
T459_27761, T459_23329, T459_16971, T459_12634, T459_04760 -> Glucose-6-phosphate exchanger SLC37A1/ SLC37A2, and Xenobiotic export from cell
T459_28045, T459_21367, T459_14984, T459_08107, T459_02774 -> Glycoside hydrolase family 3 C-terminal domain superfamily, and Glycoside hydrolase, family 3, N-terminal domain superfamily
T459_15022, T459_15019, T459_12650, T459_11693, T459_19128, T459_21164, T459_15008, T459_15010, T459_08105, T459_07118 -> Protein spinster-like, and Nucleoside transporter
